Golgi-to-ER retrograde transport

Organism: Sus scrofa
Source: Reactome R-SSC-8856688

Inferred computationally, by protein orthology, from the curated human pathway; names of forms and residue numbers follow that pathway's proteins.

References, PMID: 23378591, 23732476, 25233431

Part of: Intra-Golgi and retrograde Golgi-to-ER traffic
Sub-pathways:
- COPI-independent Golgi-to-ER retrograde traffic
- COPI-dependent Golgi-to-ER retrograde traffic

Participating genes (sub-pathways included) (82): A0A8W4FPV1, AGPAT3, ARCN1, ARF1, ARF3, ARF4, ARF5, ARFGAP1, ARFGAP2, ARFGAP3, BNIP1, CENPE, COPA, COPB1, COPB2, COPE, COPG1, COPG2, COPZ1, COPZ2, F1SBY7, KDELR1, KDELR2, KDELR3, KIF11, KIF12, KIF15, KIF16B, KIF18A, KIF18B, KIF19, KIF1A, KIF1B, KIF1C, KIF20A, KIF20B, KIF21A, KIF22, KIF23, KIF26A, KIF26B, KIF27, KIF2A, KIF2B, KIF2C, KIF3A, KIF3B, KIF3C, KIF4A, KIF5A, KIF5B, KIF9, KIFAP3, KIFC1, KIFC2, KLC1, KLC2, KLC3, KLC4, NAPA, NAPB, NAPG, NBAS, NSF, PAFAH1B1, PAFAH1B2, PAFAH1B3, PLA2G4A, PLA2G6, RAB18, RAB3GAP1, RAB3GAP2, RACGAP1, RINT1, STX18, TMED10, TMED2, TMED3, TMED7, TMED9, USE1, ZW10